GABAergic synapse - Ochotona princeps (American pika)
KEGG pathway opi04727
Organism: Ochotona princeps (American pika) (Eukaryotes > Animals > Mammals > Lagomorpha)
The steps and any description are KEGG's general ones. This genome's genes are matched to them by orthology.
Class: Organismal Systems > Nervous system

Gamma aminobutyric acid (GABA) is the most abundant inhibitory neurotransmitter in the mammalian central nervous system (CNS). When released in the synaptic cleft, GABA binds to three major classes of receptors: GABAA, GABAB, and GABAC receptors. GABAA and GABAC receptors are ionotropic and mediate fast GABA responses by triggering chloride channel openings, while GABAB receptors are metabotropic and mediate slower GABA responses by activating G-proteins and influencing second messenger systems. GABAA receptors, the major sites for fast inhibitory neurotransmission in the CNS, are regulated by phosphorylation mechanisms, affecting both their functional properties and their cell surface mobility and trafficking. GABA release by the presynaptic terminal is negatively regulated by GABAB autoreceptors, and is cleared from the extracellular space by GABA transporters (GATs) located either on the presynaptic terminal or neighboring glial cells.

Interactions and regulation (reference wiring, genes placed by orthology):
* TRAK2 binds GABRA3 group (GABRA3, GABRA4, GABRA2, GABRA1, GABRA6, GABRA5, GABRB1, GABRB2, GABRB3, GABRD, GABRE, GABRG1, GABRG2, GABRG3, GABRP, GABRQ, 101517564 [GABRA]).
* GABRA3 group binds PLCL1.
* GABRA3 group binds HAP1.
* GABARAP group (GABARAP, GABARAPL2, GABARAPL1, 101536615 [GABARAP]) binds GABRA3 group.
* GABRA3 group binds NSF.
* 4-Aminobutanoate activates GABBR1/GABBR2, GABRA3 group and GABRR2/GABRR1/GABRR3.
* GABBR1/GABBR2 activates GNAI3 group (GNAI3, GNAI1, GNAI2, GNAO1, GNB1, GNB2, GNB3, GNB4, GNB5, GNG2, GNG3, GNG4, GNG5, GNG7, GNG8, GNG10, GNG11, GNG14, GNG12, GNG13, GNGT1, GNGT2).
* GNAI3 group inhibits ADCY1 group (ADCY1, ADCY2, ADCY3, ADCY4, ADCY5, ADCY6, ADCY7, ADCY8, ADCY9) and CACNA1A/CACNA1B.
* ADCY1 group activates 3',5'-Cyclic AMP.
* 3',5'-Cyclic AMP activates PRKACB/PRKACA/101525119 [PKA].
* GABRA3 group binds GPHN.
* GNAI3 group activates KCNJ6.
* GNAI3 group inhibits CACNA1A group (CACNA1A, CACNA1B, CACNA1C, CACNA1D, CACNA1F, CACNA1S).

Genes:
* SLC38A1 (101521189): sodium-coupled neutral amino acid transporter 1 [K14990]
* SLC38A2 (101520951): sodium-coupled neutral amino acid transporter 2 isoform X1 [K14207]
* GLS (101529820): glutaminase kidney isoform, mitochondrial isoform X1 [K01425; EC 3.5.1.2]
* GLS2 (101522810): glutaminase liver isoform, mitochondrial isoform X1 [K01425; EC 3.5.1.2]
* GAD1 (101533455): glutamate decarboxylase 1 isoform X1 [K01580; EC 4.1.1.15]
* GAD2 (101516669): glutamate decarboxylase 2 [K01580; EC 4.1.1.15]
* SLC32A1 (101519030): vesicular inhibitory amino acid transporter [K15015]
* ABAT (101526078): 4-aminobutyrate aminotransferase, mitochondrial isoform X1 [K13524; EC 2.6.1.19, 2.6.1.22]
* GABRA3 (101519973): gamma-aminobutyric acid receptor subunit alpha-3 [K05175]
* GABRA4 (101535263): gamma-aminobutyric acid receptor subunit alpha-4 isoform X1 [K05175]
* GABRA2 (101536067): gamma-aminobutyric acid receptor subunit alpha-2 isoform X2 [K05175]
* GABRA1 (101519931): gamma-aminobutyric acid receptor subunit alpha-1 [K05175]
* GABRA6 (101520345): gamma-aminobutyric acid receptor subunit alpha-6 isoform X1 [K05175]
* 101517564: LOW QUALITY PROTEIN: gamma-aminobutyric acid receptor subunit alpha-5-like [K05175]
* GABRA5 (101520700): gamma-aminobutyric acid receptor subunit alpha-5 [K05175]
* GABRB1 (101521533): gamma-aminobutyric acid receptor subunit beta-1 [K05181]
* GABRB2 (101520585): gamma-aminobutyric acid receptor subunit beta-2 isoform X1 [K05181]
* GABRB3 (101517107): gamma-aminobutyric acid receptor subunit beta-3 isoform X1 [K05181]
* GABRG1 (101536309): gamma-aminobutyric acid receptor subunit gamma-1 [K05186]
* GABRG2 (101519526): gamma-aminobutyric acid receptor subunit gamma-2 isoform X1 [K05186]
* GABRG3 (101517522): gamma-aminobutyric acid receptor subunit gamma-3 [K05186]
* GABRD (101521024): gamma-aminobutyric acid receptor subunit delta [K05184]
* GABRE (101520392): gamma-aminobutyric acid receptor subunit epsilon [K05185]
* GABRQ (101519728): gamma-aminobutyric acid receptor subunit theta [K05192]
* GABRP (101534555): LOW QUALITY PROTEIN: gamma-aminobutyric acid receptor subunit pi [K05189]
* PRKACB (101534210): cAMP-dependent protein kinase catalytic subunit beta isoform X1 [K04345; EC 2.7.11.11]
* 101525119: cAMP-dependent protein kinase catalytic subunit alpha-like [K04345; EC 2.7.11.11]
* PRKACA (101516221): cAMP-dependent protein kinase catalytic subunit alpha [K04345; EC 2.7.11.11]
* SRC (101517070): proto-oncogene tyrosine-protein kinase Src isoform X2 [K05704; EC 2.7.10.2]
* PRKCA (101523549): protein kinase C alpha type [K02677; EC 2.7.11.13]
* PRKCB (101523439): protein kinase C beta type isoform X1 [K19662; EC 2.7.11.13]
* PRKCG (101534827): protein kinase C gamma type isoform X1 [K19663; EC 2.7.11.13]
* HAP1 (101517619): LOW QUALITY PROTEIN: huntingtin-associated protein 1 [K04647]
* GABARAP (101520427): gamma-aminobutyric acid receptor-associated protein-like [K08341]
* GABARAPL2 (101523275): gamma-aminobutyric acid receptor-associated protein-like 2 [K08341]
* 101536615: gamma-aminobutyric acid receptor-associated protein [K08341]
* GABARAPL1 (101523719): gamma-aminobutyric acid receptor-associated protein-like 1 [K08341]
* NSF (101520052): vesicle-fusing ATPase [K06027; EC 3.6.4.6]
* TRAK2 (101520388): trafficking kinesin-binding protein 2 [K15374]
* PLCL1 (101524756): inactive phospholipase C-like protein 1 [K15375]
* GPHN (101523430): gephyrin isoform X2 [K15376; EC 2.10.1.1, 2.7.7.75]
* SLC12A5 (101533174): solute carrier family 12 member 5 isoform X1 [K23967]
* GABRR2 (101535593): gamma-aminobutyric acid receptor subunit rho-2 [K05190]
* GABRR1 (101535827): gamma-aminobutyric acid receptor subunit rho-1 isoform X1 [K05190]
* GABRR3 (101527259): gamma-aminobutyric acid receptor subunit rho-3 [K05190]
* CACNA1A (101520695): voltage-dependent P/Q-type calcium channel subunit alpha-1A isoform X3 [K04344]
* CACNA1B (101523955): voltage-dependent N-type calcium channel subunit alpha-1B [K04849]
* CACNA1C (101536063): voltage-dependent L-type calcium channel subunit alpha-1C isoform X1 [K04850]
* CACNA1D (101524545): voltage-dependent L-type calcium channel subunit alpha-1D isoform X1 [K04851]
* CACNA1F (101519864): voltage-dependent L-type calcium channel subunit alpha-1F isoform X1 [K04853]
* CACNA1S (101529015): voltage-dependent L-type calcium channel subunit alpha-1S [K04857]
* GABBR1 (101526850): gamma-aminobutyric acid type B receptor subunit 1 isoform X1 [K04615]
* GABBR2 (101534117): gamma-aminobutyric acid type B receptor subunit 2 [K04615]
* GNAI3 (101525340): guanine nucleotide-binding protein G(i) subunit alpha [K04630]
* GNAI1 (101516368): guanine nucleotide-binding protein G(i) subunit alpha-1 [K04630]
* GNAI2 (101531957): guanine nucleotide-binding protein G(i) subunit alpha-2 [K04630]
* GNAO1 (101524943): guanine nucleotide-binding protein G(o) subunit alpha isoform X1 [K04534]
* GNB1 (101525483): guanine nucleotide-binding protein G(I)/G(S)/G(T) subunit beta-1 [K04536]
* GNB2 (101529615): guanine nucleotide-binding protein G(I)/G(S)/G(T) subunit beta-2 [K04537]
* GNB3 (101536793): guanine nucleotide-binding protein G(I)/G(S)/G(T) subunit beta-3 isoform X1 [K07825]
* GNB4 (101530547): guanine nucleotide-binding protein subunit beta-4 [K04538]
* GNB5 (101532346): guanine nucleotide-binding protein subunit beta-5 [K04539]
* GNG2 (101528942): guanine nucleotide-binding protein G(I)/G(S)/G(O) subunit gamma-2 [K07826]
* GNG3 (101528746): guanine nucleotide-binding protein G(I)/G(S)/G(O) subunit gamma-3 [K04540]
* GNG4 (101531710): guanine nucleotide-binding protein G(I)/G(S)/G(O) subunit gamma-4 [K04541]
* GNG5 (101521396): guanine nucleotide-binding protein G(I)/G(S)/G(O) subunit gamma-5 [K04542]
* GNG7 (101516538): guanine nucleotide-binding protein G(I)/G(S)/G(O) subunit gamma-7 [K04543]
* GNG8 (101516227): guanine nucleotide-binding protein G(I)/G(S)/G(O) subunit gamma-8 [K04544]
* GNG10 (101531323): guanine nucleotide-binding protein G(I)/G(S)/G(O) subunit gamma-10 [K04545]
* GNG11 (101531879): guanine nucleotide-binding protein G(I)/G(S)/G(O) subunit gamma-11 [K04546]
* GNG14 (101524512): putative guanine nucleotide-binding protein G(I)/G(S)/G(O) subunit gamma-14 [K04347]
* GNG12 (101519866): guanine nucleotide-binding protein G(I)/G(S)/G(O) subunit gamma-12 [K04347]
* GNG13 (101535404): guanine nucleotide-binding protein G(I)/G(S)/G(O) subunit gamma-13 [K04547]
* GNGT1 (101531647): guanine nucleotide-binding protein G(T) subunit gamma-T1 [K04548]
* GNGT2 (101534148): guanine nucleotide-binding protein G(I)/G(S)/G(O) subunit gamma-T2 [K04549]
* ADCY1 (101533323): adenylate cyclase type 1 [K08041; EC 4.6.1.1]
* ADCY2 (101528674): adenylate cyclase type 2 [K08042; EC 4.6.1.1]
* ADCY3 (101529277): adenylate cyclase type 3 isoform X1 [K08043; EC 4.6.1.1]
* ADCY4 (101527552): adenylate cyclase type 4 isoform X2 [K08044; EC 4.6.1.1]
* ADCY5 (101526286): adenylate cyclase type 5 [K08045; EC 4.6.1.1]
* ADCY6 (101528764): adenylate cyclase type 6 isoform X1 [K08046; EC 4.6.1.1]
* ADCY7 (101519430): adenylate cyclase type 7 [K08047; EC 4.6.1.1]
* ADCY8 (101523667): adenylate cyclase type 8 isoform X1 [K08048; EC 4.6.1.1]
* ADCY9 (101517485): adenylate cyclase type 9 [K08049; EC 4.6.1.1]
* KCNJ6 (101525377): G protein-activated inward rectifier potassium channel 2 [K05000]
* SLC6A1 (101532272): sodium- and chloride-dependent GABA transporter 1 [K05034]
* SLC6A13 (101516477): sodium- and chloride-dependent GABA transporter 2 isoform X1 [K05046]
* SLC6A11 (101532031): sodium- and chloride-dependent GABA transporter 3 [K05044]
* SLC6A12 (101516714): sodium- and chloride-dependent betaine transporter [K05045]
* GLUL (101520151): glutamine synthetase [K01915; EC 6.3.1.2]
* SLC38A3 (101531722): sodium-coupled neutral amino acid transporter 3 [K13576]
* SLC38A5 (101522880): sodium-coupled neutral amino acid transporter 5 [K14992]

Compounds on the reference map, across all species:
L-Glutamate; 2-Oxoglutarate; Succinate; L-Glutamine; Calcium cation; Potassium cation; 4-Aminobutanoate; 3',5'-Cyclic AMP; Cl-

Related pathways:
* Citrate cycle (TCA cycle); Alanine, aspartate and glutamate metabolism; Endocytosis; Synaptic vesicle cycle
